Tryptophan metabolism - Desulfomicrobium sp. ZS1
KEGG pathway desu00380
Organism: Desulfomicrobium sp. ZS1 (Prokaryotes > Bacteria > Thermodesulfobacteriota > Desulfomicrobium)
Projected from a reference pathway through KEGG orthologs, so not all of it need apply to this organism.
Class: Metabolism > Amino acid metabolism

Reactions:
  3-Hydroxyanthranilate => Cinnavalininate. 2 3-Hydroxyanthranilate + 4 Oxygen <=> Cinnavalininate + 2 Superoxide + 2 Hydrogen peroxide + 2 H+ (R02670, EC 1.11.1.21). Catalysed by catalase-peroxidase: katG (NLA06_08295).
  2-Oxoadipate => Glutaryl-CoA. 2-Oxoadipate + CoA + NAD+ <=> Glutaryl-CoA + CO2 + NADH + H+ (R01933, EC 1.2.1.-). Catalysed by dihydrolipoyl dehydrogenase: NLA06_02945, lpdA (NLA06_04400).
